# Platelet activation - Leptonychotes weddellii (Weddell seal)
KEGG pathway lww04611
Organism: Leptonychotes weddellii (Weddell seal) (Eukaryotes > Animals > Mammals > Carnivora)
Projected from a reference pathway through KEGG orthologs, so not all of it need apply to this organism.
Class: Organismal Systems > Immune system

Platelets play a key and beneficial role for primary hemostasis on the disruption of the integrity of vessel wall. Platelet adhesion and activation at sites of vascular wall injury is initiated by adhesion to adhesive macromolecules, such as collagen and von Willebrand factor (vWF), or by soluble platelet agonists, such as ADP, thrombin, and thromboxane A2. Different receptors are stimulated by various agonists, almost converging in increasing intracellular Ca2+ concentration that stimulate platelet shape change and granule secretion and ultimately induce the "inside-out" signaling process leading to activation of the ligand-binding function of integrin alpha IIb beta 3. Binding of alpha IIb beta 3 to its ligands, mainly fibrinogen, mediates platelet adhesion and aggregation and triggers "outside-in" signaling, resulting in platelet spreading, additional granule secretion, stabilization of platelet adhesion and aggregation, and clot retraction.

## Interactions and regulation (reference wiring, genes placed by orthology)
* Thromboxane A2 activates TBXA2R.
* TBXA2R activates 102751138 [GNA13] and GNAQ.
* 102751138 [GNA13] activates ARHGEF1/ARHGEF12.
* ARHGEF1/ARHGEF12 activates 102738654 [RHOA]/102739474 [RHOA].
* 102738654 [RHOA]/102739474 [RHOA] activates ROCK1/ROCK2.
* ROCK1/ROCK2 activates PPP1CB group (PPP1CB, PPP1CA, PPP1CC, PPP1R12A) by phosphorylation.
* PPP1CB group activates 102738234 [MYL12]/102738930 [MYL12] by dephosphorylation.
* GNAQ activates PLCB1 group (PLCB1, PLCB2, PLCB3, PLCB4).
* PLCB1 group activates D-myo-Inositol 1,4,5-trisphosphate and Diacylglycerol.
* D-myo-Inositol 1,4,5-trisphosphate activates ITPR1/ITPR2/ITPR3.
* Diacylglycerol activates PRKCZ/PRKCI and RASGRP1/RASGRP2.
* RASGRP1/RASGRP2 activates RAP1A/RAP1B.
* RASGRP1/RASGRP2 indirectly activates PLA2G4A group (PLA2G4A, PLA2G4F, PLA2G4D, PLA2G4E).
* RAP1A/RAP1B activates APBB1IP.
* APBB1IP activates TLN2.
* TLN2 activates ITGA2B/ITGB3.
* ITGA2B/ITGB3 activates 102751138 [GNA13].
* ITGA2B/ITGB3 binds FGA/FGB/FGG.
* 102751138 [GNA13] activates SRC.
* SRC activates ARHGAP35 by phosphorylation.
* ARHGAP35 inhibits 102738654 [RHOA]/102739474 [RHOA].
* PLA2G4A group activates Arachidonate.
* PRKCZ/PRKCI activates RAP1A/RAP1B.
* F2 activates F2R/F2RL3.
* F2R/F2RL3 activates 102751138 [GNA13] and GNAQ.
* ATP activates P2RX1.
* ADP activates P2RX1, P2RY1 and P2RY12.
* P2RY1 activates GNAQ.
* P2RY12 activates GNAI1/GNAI2/GNAI3.
* GNAI1/GNAI2/GNAI3 activates PIK3CG/PIK3R6.
* GNAI1/GNAI2/GNAI3 inhibits ADCY1 group (ADCY1, ADCY3, ADCY4, ADCY6, ADCY7, ADCY8, ADCY9, 102729355 [ADCY4]).
* ADCY1 group activates 3',5'-Cyclic AMP.
* 3',5'-Cyclic AMP inhibits ITPR1/ITPR2/ITPR3.
* 3',5'-Cyclic AMP activates PRKACB/PRKACA.
* PRKACB/PRKACA activates VASP by phosphorylation.
* VASP activates ACTG1/ACTB.
* ACTG1/ACTB activates ITGA2B/ITGB3.
* Calcium cation activates MYLK2 group (MYLK2, MYLK, MYLK3, MYLK4) and RASGRP1/RASGRP2.
* MYLK2 group activates 102738234 [MYL12]/102738930 [MYL12] by phosphorylation.
* FERMT3 activates ITGA2B/ITGB3.
* COL1A2/COL1A1/COL3A1 activates GP6 and ITGA2/ITGB1.
* GP6 binds LYN, FYN and FCER1G.
* FCER1G binds SYK.
* FCER1G activates PIK3CB group (PIK3CB, PIK3CD, PIK3CA, PIK3R2, PIK3R3, PIK3R1).
* PIK3CB group indirectly activates the complex of LCP2 + BTK and AKT3/AKT2/AKT1.
* AKT3/AKT2/AKT1 activates NOS3/102741156 [NOS3] by phosphorylation.
* NOS3/102741156 [NOS3] activates Nitric oxide.
* Nitric oxide activates GUCY1A2 group (GUCY1A2, GUCY1A1, GUCY1B1, 102738224 [GUCY1B]).
* GUCY1A2 group activates 3',5'-Cyclic GMP.
* 3',5'-Cyclic GMP activates PRKG2.
* PRKG2 activates MAPK12 group (MAPK12, MAPK11, MAPK14, MAPK13).
* MAPK12 group activates MAPK1/MAPK3.
* MAPK1/MAPK3 indirectly activates PLA2G4A group.
* FYN activates FCER1G by phosphorylation.
* LYN activates FCER1G by phosphorylation.
* ITGA2/ITGB1 activates PIK3CB group.
* Prostaglandin I2 activates PTGIR.
* PTGIR activates 102742813 [GNAS]/102743109 [GNAS].
* 102742813 [GNAS]/102743109 [GNAS] activates ADCY1 group.
* Phosphatidylinositol-3,4,5-trisphosphate activates RASGRP1/RASGRP2 and AKT3/AKT2/AKT1.
* ADAMTS13 inhibits VWF.
* VWF activates the complex of GP1BA + GP9 + GP5.
* The complex of GP1BA + GP9 + GP5 binds LYN.
* The complex of GP1BA + GP9 + GP5 activates PIK3CB group.
* PTGS1/102740198 [PTGS1] activates Prostaglandin H2 and Prostaglandin G2.
* TBXAS1 activates Thromboxane A2.

## Genes
* PTGS1 (102727867): prostaglandin G/H synthase 1 isoform X1 [K00509; EC 1.14.99.1]
* 102740198: prostaglandin G/H synthase 1 [K00509; EC 1.14.99.1]
* MYLK2 (102737434): myosin light chain kinase 2, skeletal/cardiac muscle [K00907; EC 2.7.11.18]
* MYLK (102744951): myosin light chain kinase, smooth muscle [K00907; EC 2.7.11.18]
* MYLK3 (102745310): myosin light chain kinase 3-like [K00907; EC 2.7.11.18]
* MYLK4 (102750760): myosin light chain kinase family member 4 [K00907; EC 2.7.11.18]
* PIK3CB (102738988): phosphatidylinositol 4,5-bisphosphate 3-kinase catalytic subunit beta isoform isoform X1 [K00922; EC 2.7.1.153]
* PIK3CD (102743753): phosphatidylinositol 4,5-bisphosphate 3-kinase catalytic subunit delta isoform isoform X4 [K00922; EC 2.7.1.153]
* PIK3CA (102749194): phosphatidylinositol 4,5-bisphosphate 3-kinase catalytic subunit alpha isoform [K00922; EC 2.7.1.153]
* F2 (102736552): prothrombin-like [K01313; EC 3.4.21.5]
* F2 (102746346): prothrombin [K01313; EC 3.4.21.5]
* TBXAS1 (102732077): thromboxane-A synthase [K01832; EC 5.3.99.5]
* PIK3R2 (102726443): phosphatidylinositol 3-kinase regulatory subunit beta [K02649]
* PIK3R3 (102728383): phosphoinositide-3-kinase regulatory subunit alpha/beta/delta [K02649]
* PIK3R1 (102751021): phosphatidylinositol 3-kinase regulatory subunit alpha isoform X1 [K02649]
* VWF (102727918): von Willebrand factor [K03900]
* FGA (102739635): fibrinogen alpha chain isoform X1 [K03903]
* FGB (102739135): fibrinogen beta chain isoform X1 [K03904]
* FGG (102739926): fibrinogen gamma chain isoform X1 [K03905]
* F2R (102737791): proteinase-activated receptor 1 [K03914]
* F2RL3 (115938256): coagulation factor II (thrombin) receptor-like 3 [K04236]
* PTGIR (102731412): prostacyclin receptor [K04263]
* TBXA2R (102743608): thromboxane A2 receptor [K04264]
* P2RY1 (102729496): P2Y purinoceptor 1 [K04270]
* P2RY12 (102731855): P2Y purinoceptor 12 [K04298]
* PRKACB (102729236): cAMP-dependent protein kinase catalytic subunit beta isoform X1 [K04345; EC 2.7.11.11]
* PRKACA (102735449): cAMP-dependent protein kinase catalytic subunit alpha isoform X1 [K04345; EC 2.7.11.11]
* RASGRP1 (102740845): RAS guanyl-releasing protein 1 [K04350]
* RAP1A (102742414): ras-related protein Rap-1A [K04353]
* MAPK1 (102727849): mitogen-activated protein kinase 1 [K04371; EC 2.7.11.24]
* MAPK3 (102730012): mitogen-activated protein kinase 3 [K04371; EC 2.7.11.24]
* MAPK12 (102725695): mitogen-activated protein kinase 12 [K04441; EC 2.7.11.24]
* MAPK11 (102738377): mitogen-activated protein kinase 11 [K04441; EC 2.7.11.24]
* MAPK14 (102746987): mitogen-activated protein kinase 14 isoform X1 [K04441; EC 2.7.11.24]
* MAPK13 (115942902): mitogen-activated protein kinase 13 [K04441; EC 2.7.11.24]
* AKT3 (102734291): RAC-gamma serine/threonine-protein kinase isoform X1 [K04456; EC 2.7.11.1]
* AKT2 (102747309): RAC-beta serine/threonine-protein kinase isoform X1 [K04456; EC 2.7.11.1]
* AKT1 (102749871): RAC-alpha serine/threonine-protein kinase isoform X2 [K04456; EC 2.7.11.1]
* 102738654: LOW QUALITY PROTEIN: transforming protein RhoA-like [K04513]
* 102739474: transforming protein RhoA-like [K04513]
* ROCK1 (102734862): rho-associated protein kinase 1 isoform X3 [K04514; EC 2.7.11.39]
* GNAI1 (102726697): guanine nucleotide-binding protein G(i) subunit alpha-1 isoform X1 [K04630]
* GNAI2 (102749575): guanine nucleotide-binding protein G(i) subunit alpha-2 [K04630]
* GNAI3 (102750373): guanine nucleotide-binding protein G(i) subunit alpha [K04630]
* 102742813: guanine nucleotide-binding protein G(s) subunit alpha [K04632]
* 102743109: guanine nucleotide-binding protein G(s) subunit alpha [K04632]
* GNAQ (102731450): guanine nucleotide-binding protein G(q) subunit alpha [K04634]
* 102751138: guanine nucleotide-binding protein subunit alpha-13 [K04639]
* ITPR1 (102739407): inositol 1,4,5-trisphosphate receptor type 1 [K04958]
* ITPR2 (102735685): inositol 1,4,5-trisphosphate receptor type 2 [K04959]
* ITPR3 (102745629): inositol 1,4,5-trisphosphate receptor type 3 [K04960]
* P2RX1 (102736038): P2X purinoceptor 1 isoform X1 [K05215]
* ACTG1 (102736013): actin, cytoplasmic 2 [K05692]
* ACTB (102744309): actin, cytoplasmic 1 [K05692]
* FYN (102731161): tyrosine-protein kinase Fyn [K05703; EC 2.7.10.2]
* SRC (102734775): proto-oncogene tyrosine-protein kinase Src isoform X3 [K05704; EC 2.7.10.2]
* ITGB1 (102746281): integrin beta-1 [K05719]
* ARHGAP35 (102736111): rho GTPase-activating protein 35 [K05732]
* LYN (102748833): tyrosine-protein kinase Lyn [K05854; EC 2.7.10.2]
* SYK (102734956): tyrosine-protein kinase SYK isoform X1 [K05855; EC 2.7.10.2]
* PLCB1 (102736489): 1-phosphatidylinositol 4,5-bisphosphate phosphodiesterase beta-1 [K05858; EC 3.1.4.11]
* PLCB2 (102739019): 1-phosphatidylinositol 4,5-bisphosphate phosphodiesterase beta-2 isoform X1 [K05858; EC 3.1.4.11]
* PLCB3 (102750198): 1-phosphatidylinositol 4,5-bisphosphate phosphodiesterase beta-3 [K05858; EC 3.1.4.11]
* PLCB4 (102751213): 1-phosphatidylinositol 4,5-bisphosphate phosphodiesterase beta-4 [K05858; EC 3.1.4.11]
* PRKCI (102750732): protein kinase C iota type [K06069; EC 2.7.11.13]
* COL1A2 (102736133): collagen alpha-2(I) chain [K06236]
* COL1A1 (102742903): collagen alpha-1(I) chain [K06236]
* GP5 (102732828): platelet glycoprotein V [K06260]
* GP1BA (102735299): platelet glycoprotein Ib alpha chain [K06261]
* GP9 (102736704): platelet glycoprotein IX [K06263]
* GP6 (102727120): platelet glycoprotein VI [K06264]
* PPP1CB (102728037): serine/threonine-protein phosphatase PP1-beta catalytic subunit [K06269; EC 3.1.3.16]
* PPP1CA (102739955): serine/threonine-protein phosphatase PP1-alpha catalytic subunit [K06269; EC 3.1.3.16]
* PPP1CC (102744224): serine/threonine-protein phosphatase PP1-gamma catalytic subunit [K06269; EC 3.1.3.16]
* PPP1R12A (102737077): protein phosphatase 1 regulatory subunit 12A [K06270]
* TLN2 (102751251): talin-2 isoform X2 [K06271]
* VASP (102728131): vasodilator-stimulated phosphoprotein isoform X4 [K06274]
* ITGA2B (102749767): integrin alpha-IIb-like [K06476]
* ITGA2 (102731760): integrin alpha-2 [K06481]
* ITGB3 (102740981): integrin beta-3 [K06493]
* LCP2 (102746683): lymphocyte cytosolic protein 2 [K07361]
* BTK (102733386): tyrosine-protein kinase BTK [K07370; EC 2.7.10.2]
* ARHGEF12 (102744485): rho guanine nucleotide exchange factor 12 isoform X3 [K07532]
* RAP1B (102732389): ras-related protein Rap-1b [K07836]
* FCER1G (102733507): high affinity immunoglobulin epsilon receptor subunit gamma [K07983]
* ADCY1 (102739347): adenylate cyclase type 1 [K08041; EC 4.6.1.1]
* ADCY3 (102741598): adenylate cyclase type 3 [K08043; EC 4.6.1.1]
* 102729355: adenylate cyclase type 4-like isoform X1 [K08044; EC 4.6.1.1]
* ADCY4 (102750941): adenylate cyclase type 4 [K08044; EC 4.6.1.1]
* ADCY6 (102734024): adenylate cyclase type 6 isoform X1 [K08046; EC 4.6.1.1]
* ADCY7 (102732736): adenylate cyclase type 7 isoform X1 [K08047; EC 4.6.1.1]
* ADCY8 (102733005): adenylate cyclase type 8-like [K08048; EC 4.6.1.1]
* ADCY9 (102728665): adenylate cyclase type 9 [K08049; EC 4.6.1.1]
* SNAP23 (102741953): synaptosomal-associated protein 23 [K08508]
* VAMP8 (102747157): vesicle-associated membrane protein 8 [K08512]
* ADAMTS13 (102729565): LOW QUALITY PROTEIN: A disintegrin and metalloproteinase with thrombospondin motifs 13 [K08627; EC 3.4.24.87]
* GUCY1A2 (102726502): guanylate cyclase soluble subunit alpha-2 [K12318; EC 4.6.1.2]
* GUCY1A1 (102742433): guanylate cyclase soluble subunit alpha-1 [K12318; EC 4.6.1.2]
* 102738224: LOW QUALITY PROTEIN: guanylate cyclase soluble subunit beta-2-like [K12319; EC 4.6.1.2]
* GUCY1B1 (102743018): guanylate cyclase soluble subunit beta-1 isoform X1 [K12319; EC 4.6.1.2]
* ARHGEF1 (102742664): rho guanine nucleotide exchange factor 1 isoform X4 [K12330]
* RASGRP2 (102750966): RAS guanyl-releasing protein 2 [K12361]
* 102738234: myosin regulatory light polypeptide 9 [K12757]
* 102738930: myosin regulatory light chain 12B [K12757]
* NOS3 (102740880): nitric oxide synthase, endothelial [K13242; EC 1.14.13.39]
* 102741156: nitric oxide synthase, endothelial-like [K13242; EC 1.14.13.39]
* ORAI1 (102747344): calcium release-activated calcium channel protein 1 isoform X2 [K16056]
* PLA2G4A (102726466): cytosolic phospholipase A2 [K16342; EC 3.1.1.4]
* PLA2G4F (102747850): cytosolic phospholipase A2 zeta [K16342; EC 3.1.1.4]
* PLA2G4D (102748150): cytosolic phospholipase A2 delta [K16342; EC 3.1.1.4]
* PLA2G4E (102748440): cytosolic phospholipase A2 epsilon [K16342; EC 3.1.1.4]
* FERMT3 (102727656): kindlin 3 [K17084]
* ROCK2 (102747780): rho-associated protein kinase 2 [K17388; EC 2.7.11.39]
* APBB1IP (102731203): amyloid beta A4 precursor protein-binding family B member 1-interacting protein [K17704]
* PRKCZ (102747056): protein kinase C zeta type isoform X1 [K18952; EC 2.7.11.13]
* PRKG2 (102747285): cGMP-dependent protein kinase 2 [K19477; EC 2.7.11.12]
* COL3A1 (102737222): collagen alpha-1(III) chain [K19720]
* PIK3CG (102744111): phosphatidylinositol 4,5-bisphosphate 3-kinase catalytic subunit gamma isoform isoform X1 [K21289; EC 2.7.1.153]
* PIK3R6 (102735278): phosphoinositide-3-kinase regulatory subunit 5/6 [K21290]
